# Amino acid metabolism > biosynthesis > aspartate family > aspartate-derived amino acids > isoleucine > threonine reactive imine intermediate deaminase (RidA)

Organism: Lotus japonicus
Source: MapMan bin assignment (PLAZA 5.0)

Genes assigned to this bin (2):
- Lj6g0025956
- LjContig00272g0007438

Identifier: 4.1.2.2.8.1
Parent bin: Amino acid metabolism > biosynthesis > aspartate family > aspartate-derived amino acids > isoleucine
